guanosine nucleotides degradation II

Organism: Chromochloris zofingiensis
Source: CzofingiensisCyc enzyme list, placed on PMN pathways by enzyme name (computationally predicted pathway/genome database)

Reaction steps:
1. GMP + H2O => guanosine + phosphate (EC 3.1.3.5; RXN-7609)
   no enzyme is linked to this step in the database
2. guanosine + H2O => D-ribofuranose + guanine (EC 3.2.2.1; RXN0-366)
   no enzyme is linked to this step in the database
3. H+ + H2O + guanine => xanthine + ammonium (EC 3.5.4.3; GUANINE-DEAMINASE-RXN)
   enzyme: guanine deaminase, encoded by Cz09g15070, Cz04g24280, Cz04g24270
4. xanthine + NAD+ + H2O <=> urate + NADH + H+ (EC 1.17.1.4; RXN0-901)
   enzyme: xanthine:NAD+ oxidoreductase, encoded by Cz07g02220, Cz07g02210

Genes (5): Cz09g15070, Cz04g24280, Cz04g24270, Cz07g02220, Cz07g02210

Identifier: PWY-6606
Pathway class: Guanosine Nucleotide Degradation
Part of: superpathway of guanosine nucleotides degradation (plants)
Evidence in the reference record: computational

Summary (from the reference record of this pathway):
General Background The distinction between nucleoside degradation and salvage is not always straight forward. A general rule is that degradation pathways start with the nucleotide forms and convert them to simpler forms, eventually leading to complete mineralization, while salvage pathways start with either the nucleoside or the free base form, and convert those to the nucleotide forms. Nucleotide recycling is achieved by a combination of both types - a nucleotide is partially degraded via a degradation pathway, but the products are shuttled into a salvage pathway rather then towrds complete mineralization. About This Pathway In most plants, purine nucleotides are completely degraded to CO2 and ammonia via the ureides S-allantoin and allantoate. This degradation proceeds via the intermediates xanthine and urate. The initial step of GMP degradation in this pathway is the conversion of GMP to guanosine, which can be degraded to xanthine via guanine. The enzyme that converts guanosine to guanine, guanosine deaminase, has been reported in fungi [PMID 7551735] and green plants. A different route from guanosine to xanthine is described in guanosine nucleotides degradation I. xanthine is converted to urate by xanthine dehydrogenase [PMID 14726515], and the latter is converted to S-allantoin as described in urate degradation to allantoin. This plant/fungal pathway is very similar to that found in mammals. However, mammals do not have the enzyme guanosine deaminase (EC 3.5.4.15) and instead use purine nucleoside phosphorylase (EC 2.4.2.1) [PMID 14725335] (see pathway guanosine nucleotides degradation III).
